One subsystem of EMBL GEMs Peptoniphilus asaccharolyticus DSM 20463, a genome-scale metabolic model of Peptoniphilus asaccharolyticus DSM 20463: 3 reactions and 3 genes.
The model file names no subsystems; reactions are grouped by the subsystem or pathway that their identifiers have in BiGG, VMH, KEGG or MetaCyc, so a group may be only a fragment of its pathway.

1. R Propane 1 2 diol dehydratase
   (R)-Propane-1,2-diol => H2O + Propanal  (cytosol)

2. Alcohol dehydrogenase Propanal, EC 1.1.1.202
   H+ + NADH + Propanal <=> NAD+ + 1-Propanol  (cytosol)
   Genes: WP_084230933.1

3. Methylmalonate-semialdehyde dehydrogenase (propanol), EC 1.2.1.87
   CoA + NAD+ + Propanal <=> H+ + NADH + Propanoyl-CoA  (cytosol)
   Genes: WP_084230932.1 or WP_084230939.1

Subsystem: 1 2 Propanediol Catabolism